EMBL GEMs Actinomyces glycerinitolerans: Oxidative Phosphorylation
Organism: Actinomyces glycerinitolerans
19 reactions and 18 genes.
The model file names no subsystems; reactions are grouped by the subsystem or pathway that their identifiers have in BiGG, VMH, KEGG or MetaCyc, so a group may be only a fragment of its pathway.

- ATP [cytosol] + H2O [cytosol] + Calcium [extracellular space] → ADP [cytosol] + Calcium [cytosol] + H+ [cytosol] + Phosphate [cytosol]. Calcium transport via ABC system (EC 3.6.3.8), encoded by WP_073333350.1.
- 2 H+ [cytosol] + 0.5 O2 [cytosol] + Ubiquinol-8 [cytosol] → H2O [cytosol] + Ubiquinone-8 [cytosol] + 2 H+ [extracellular space]. Cytochrome oxidase bd (ubiquinol-8: 2 protons), encoded by WP_073327245.1 and WP_073327246.1 and WP_073327248.1 and WP_073327249.1.
- Glycerol 3-phosphate + Ubiquinone-8 → Dihydroxyacetone phosphate + Ubiquinol-8 in the cytosol. Glycerol-3-phosphate dehydrogenase (ubiquinone-8), encoded by WP_073330054.1 and WP_083565747.1.
- Glycerol 3-phosphate + Menaquinone 8 → Dihydroxyacetone phosphate + Menaquinol 8 in the cytosol. Glycerol-3-phosphate dehydrogenase (menaquinone-8), encoded by WP_073330054.1 and WP_083565747.1.
- 2-Demethylmenaquinone 8 + Glycerol 3-phosphate → 2-Demethylmenaquinol 8 + Dihydroxyacetone phosphate in the cytosol. Glycerol-3-phosphate dehydrogenase (demethylmenaquinone-8) (EC 1.1.99.5), encoded by WP_073330054.1 and WP_083565747.1.
- L-Lactate + Ubiquinone-8 → Pyruvate + Ubiquinol-8 in the cytosol. L-Lactate dehydrogenase (ubiquinone) (EC 1.1.2.3), encoded by WP_073330073.1 and WP_073330076.1 and WP_073330079.1.
- L-Lactate + Menaquinone 8 → Menaquinol 8 + Pyruvate in the cytosol. L-Lactate dehydrogenase (menaquinone) (EC 1.1.2.3), encoded by WP_073330073.1 and WP_073330076.1 and WP_073330079.1.
- H+ + Menaquinone 8 + NADH → Menaquinol 8 + NAD+ in the cytosol. NADH dehydrogenase (menaquinone-8 & 0 protons), encoded by WP_073330625.1.
- H+ + NADH + Ubiquinone-8 → NAD+ + Ubiquinol-8 in the cytosol. NADH dehydrogenase (ubiquinone-8 ), encoded by WP_073330625.1.
- 2-Demethylmenaquinone 8 + H+ + NADH → 2-Demethylmenaquinol 8 + NAD+ in the cytosol. NADH dehydrogenase (demethylmenaquinone-8 & 0 protons), encoded by WP_073330625.1.
- H+ + NADPH + Ubiquinone-8 → NADP+ + Ubiquinol-8 in the cytosol. NADPH Quinone Reductase (Ubiquinone-8), encoded by WP_073330811.1 or WP_083565850.1.
- H+ + Menaquinone 8 + NADPH → Menaquinol 8 + NADP+ in the cytosol. NADPH Quinone Reductase (Menaquinone-8), encoded by WP_073330811.1.
- 2-Demethylmenaquinone 8 + H+ + NADPH → 2-Demethylmenaquinol 8 + NADP+ in the cytosol. NADPH Quinone Reductase (2-Demethylmenaquinone-8), encoded by WP_073330811.1.
- NAD+ + NADPH → NADH + NADP+ in the cytosol. NAD transhydrogenase (EC 1.6.1.3), encoded by WP_073327503.1 and WP_073327504.1.
- 2 H+ [cytosol] + Nitrate [cytosol] + Ubiquinol-8 [cytosol] → H2O [cytosol] + Nitrite [cytosol] + Ubiquinone-8 [cytosol] + 2 H+ [periplasm]. Nitrate reductase (Ubiquinol-8) (periplasm), no gene assigned.
- H+ + NADPH + Ubiquinone → NADP+ + Ubiquinol in the cytosol. QRr, encoded by WP_073328396.1.
- NADH [cytosol] + NADP+ [cytosol] + 2 H+ [extracellular space] → 2 H+ [cytosol] + NAD+ [cytosol] + NADPH [cytosol]. NAD(P) transhydrogenase (EC 1.6.1.1), encoded by WP_073327503.1 and WP_073327504.1.
- NADH [cytosol] + NADP+ [cytosol] + 2 H+ [periplasm] → 2 H+ [cytosol] + NAD+ [cytosol] + NADPH [cytosol]. NAD(P) transhydrogenase (periplasm) (EC 1.6.1.1), encoded by WP_073327503.1 and WP_073327504.1.
- H+ + NADPH + Oxidized thioredoxin → NADP+ + Reduced thioredoxin in the cytosol. Thioredoxin reductase (NADPH) (EC 1.8.1.9), encoded by WP_073333400.1 or WP_073333840.1.